A KEGG organism pathway
Organism: Lactobacillus taiwanensis (Prokaryotes > Bacteria > Bacilli > Lactobacillus)
Genes are placed on KEGG's reference pathway by orthology. The organism may not use every step.

[Reactions]
Dihydropteroate => Dihydrofolate. ATP + Dihydropteroate + L-Glutamate <=> ADP + Orthophosphate + Dihydrofolate (R02237, EC 6.3.2.12, 6.3.2.17). Catalysed by dihydrofolate synthase / folylpolyglutamate synthase: H1A07_05850.
Dihydrofolate <=> Tetrahydrofolate. Tetrahydrofolate + NAD+ <=> Dihydrofolate + NADH + H+ (R00936, EC 1.5.1.3). Catalysed by dihydrofolate reductase: H1A07_03810.
Dihydrofolate <=> Tetrahydrofolate. Tetrahydrofolate + NADP+ <=> Dihydrofolate + NADPH + H+ (R00939, EC 1.5.1.3). Catalysed by dihydrofolate reductase: H1A07_03810.
Dihydrofolate <=> Folate. Dihydrofolate + NAD+ <=> Folate + NADH + H+ (R02235, EC 1.5.1.3). Catalysed by dihydrofolate reductase: H1A07_03810.
Folate => Tetrahydrofolate. Tetrahydrofolate + 2 NAD+ <=> Folate + 2 NADH + 2 H+ (R00937, EC 1.5.1.3). Catalysed by dihydrofolate reductase: H1A07_03810.
Tetrahydrofolate <=> THF-L-glutamate. ATP + Tetrahydrofolate + L-Glutamate <=> ADP + Orthophosphate + THF-L-glutamate (R00942, EC 6.3.2.17). Catalysed by dihydrofolate synthase / folylpolyglutamate synthase: H1A07_05850.
Folate => Tetrahydrofolate. Tetrahydrofolate + 2 NADP+ <=> Folate + 2 NADPH + 2 H+ (R00940, EC 1.5.1.3). Catalysed by dihydrofolate reductase: H1A07_03810.
Dihydrofolate <=> Folate. Dihydrofolate + NADP+ <=> Folate + NADPH + H+ (R02236, EC 1.5.1.3). Catalysed by dihydrofolate reductase: H1A07_03810.
7,8-Dihydrobiopterin => Tetrahydrobiopterin. Tetrahydrobiopterin + NADP+ <=> 7,8-Dihydrobiopterin + NADPH + H+ (R11765, EC 1.5.1.3). Catalysed by dihydrofolate reductase: H1A07_03810.
THF-polyglutamate <=> THF-polyglutamate. ATP + THF-polyglutamate(n) + L-Glutamate <=> ADP + Orthophosphate + THF-polyglutamate(n+1) (R04241, EC 6.3.2.17). Catalysed by dihydrofolate synthase / folylpolyglutamate synthase: H1A07_05850.

This pathway is Folate biosynthesis - Lactobacillus taiwanensis.
KEGG pathway lta00790
Class: Metabolism > Metabolism of cofactors and vitamins
